Pathway: Citrate cycle (TCA cycle) - Salicibibacter halophilus
KEGG pathway sale00020
Organism: Salicibibacter halophilus (Prokaryotes > Bacteria > Bacilli > Salicibibacter)
Genes are placed on KEGG's reference pathway by orthology. The organism may not use every step.
Class: Metabolism > Carbohydrate metabolism

Citrate cycle, first carbon oxidation, oxaloacetate => 2-oxoglutarate (module M00010, complete in this genome):
(1) Oxaloacetate + Acetyl-CoA <=> Citrate. Citrate + CoA <=> Acetyl-CoA + H2O + Oxaloacetate (R00351, EC 2.3.3.1, 2.3.3.5). Catalysed by citrate synthase: EPH95_03390, mmgD (EPH95_17070); 2-methylcitrate synthase: citZ (EPH95_08105).
(2) Citrate <=> Isocitrate. Citrate <=> cis-Aconitate + H2O (R01325, EC 4.2.1.3). Catalysed by aconitate hydratase A / 2-methylisocitrate dehydratase: acnA (EPH95_02165), EPH95_13710. Then: Isocitrate <=> cis-Aconitate + H2O (R01900, EC 4.2.1.3). Catalysed by aconitate hydratase A / 2-methylisocitrate dehydratase: acnA, EPH95_13710. Alternatively: Citrate <=> Isocitrate (R01324, EC 4.2.1.3). Catalysed by aconitate hydratase A / 2-methylisocitrate dehydratase: acnA, EPH95_13710.
(3) Isocitrate => 2-Oxoglutarate. Isocitrate + NADP+ <=> Oxalosuccinate + NADPH + H+ (R01899, EC 1.1.1.42). Catalysed by isocitrate dehydrogenase: EPH95_08100. Then: Oxalosuccinate <=> 2-Oxoglutarate + CO2 (R00268, EC 1.1.1.42). Catalysed by isocitrate dehydrogenase: EPH95_08100. Alternatively: Isocitrate + NADP+ <=> 2-Oxoglutarate + CO2 + NADPH + H+ (R00267, EC 1.1.1.42). Catalysed by isocitrate dehydrogenase: EPH95_08100.

Pyruvate oxidation, pyruvate => acetyl-CoA (module M00307, complete in this genome):
(1) Pyruvate + Thiamin diphosphate => 2-(alpha-Hydroxyethyl)thiamine diphosphate. Pyruvate + Thiamin diphosphate <=> 2-(alpha-Hydroxyethyl)thiamine diphosphate + CO2 (R00014, EC 1.2.4.1). Catalysed by pyruvate dehydrogenase E1 component subunit alpha: pdhA (EPH95_04200), pdhA (EPH95_05220); pyruvate dehydrogenase E1 component subunit beta: EPH95_04195, EPH95_05215.
(2) 2-(alpha-Hydroxyethyl)thiamine diphosphate + Enzyme N6-(lipoyl)lysine <=> [Dihydrolipoyllysine-residue acetyltransferase] S-acetyldihydrolipoyllysine + Thiamin diphosphate (R03270, EC 1.2.4.1). Catalysed by pyruvate dehydrogenase E1 component subunit alpha: pdhA; pyruvate dehydrogenase E1 component subunit beta: EPH95_04195, EPH95_05215.
(3) [Dihydrolipoyllysine-residue acetyltransferase] S-acetyldihydrolipoyllysine <=> Acetyl-CoA + Enzyme N6-(dihydrolipoyl)lysine. Acetyl-CoA + Enzyme N6-(dihydrolipoyl)lysine <=> CoA + [Dihydrolipoyllysine-residue acetyltransferase] S-acetyldihydrolipoyllysine (R02569, EC 2.3.1.12). Catalysed by pyruvate dehydrogenase E2 component (dihydrolipoyllysine-residue acetyltransferase): EPH95_04190, EPH95_05210.
  Alternative to steps 1-3: Pyruvate => Acetyl-CoA. Pyruvate + CoA + NAD+ <=> Acetyl-CoA + CO2 + NADH + H+ (R00209, EC 1.2.1.104). Catalysed by pyruvate dehydrogenase E1 component subunit alpha: pdhA; pyruvate dehydrogenase E1 component subunit beta: EPH95_04195, EPH95_05215; dihydrolipoyl dehydrogenase: lpdA (EPH95_00750), lpdA (EPH95_05205); pyruvate dehydrogenase E2 component (dihydrolipoyllysine-residue acetyltransferase): EPH95_04190, EPH95_05210.
(4) Enzyme N6-(dihydrolipoyl)lysine <=> Enzyme N6-(lipoyl)lysine. Enzyme N6-(dihydrolipoyl)lysine + NAD+ <=> Enzyme N6-(lipoyl)lysine + NADH + H+ (R07618, EC 1.8.1.4). Catalysed by dihydrolipoyl dehydrogenase: lpdA.

Citrate cycle (TCA cycle, Krebs cycle) (module M00009, partly present):
(1) Acetyl-CoA + Oxaloacetate <=> Citrate. Reaction R00351 (EPH95_03390, mmgD, citZ), as in step 1 of module M00010.
(2) Citrate <=> Isocitrate. Reaction R01325 (acnA, EPH95_13710), as in step 2 of module M00010. Then: Reaction R01900 (acnA, EPH95_13710), as in step 2 of module M00010. Alternatively: Reaction R01324 (acnA, EPH95_13710), as in step 2 of module M00010.
(3) Isocitrate => 2-Oxoglutarate. Reaction R01899 (EPH95_08100), as in step 3 of module M00010. Then: Reaction R00268 (EPH95_08100), as in step 3 of module M00010. Alternatively: Reaction R00267 (EPH95_08100), as in step 3 of module M00010.
(4) 2-Oxoglutarate + Enzyme N6-(lipoyl)lysine => [Dihydrolipoyllysine-residue succinyltransferase] S-succinyldihydrolipoyllysine. Reaction R00621 then R03316 or R01700. No gene is listed for this step.
(5) [Dihydrolipoyllysine-residue succinyltransferase] S-succinyldihydrolipoyllysine <=> Succinyl-CoA + Enzyme N6-(dihydrolipoyl)lysine. Succinyl-CoA + Enzyme N6-(dihydrolipoyl)lysine <=> CoA + [Dihydrolipoyllysine-residue succinyltransferase] S-succinyldihydrolipoyllysine (R02570, EC 2.3.1.61). Catalysed by 2-oxoglutarate dehydrogenase E2 component (dihydrolipoamide succinyltransferase): odhB (EPH95_01595).
(6) Enzyme N6-(dihydrolipoyl)lysine <=> Enzyme N6-(lipoyl)lysine. Reaction R07618 (lpdA), as in step 4 of module M00307.
(7) Succinyl-CoA <=> Succinate. ATP + Succinate + CoA <=> ADP + Orthophosphate + Succinyl-CoA (R00405, EC 6.2.1.5). Catalysed by succinyl-CoA synthetase alpha subunit: sucD (EPH95_03235); succinyl-CoA synthetase beta subunit: EPH95_03240. Alternatively: Succinyl-CoA + Acetate <=> Acetyl-CoA + Succinate (R10343, EC 2.8.3.18). Catalysed by succinyl-CoA:acetate CoA-transferase: EPH95_09435.
(8) Succinate <=> Fumarate. Quinone + Succinate <=> Hydroquinone + Fumarate (R02164, EC 1.3.5.1). Catalysed by succinate dehydrogenase iron-sulfur subunit: sdhB (EPH95_07675), sdhB (EPH95_13920); succinate dehydrogenase cytochrome b subunit: EPH95_07685.
(9) Fumarate <=> (S)-Malate. (S)-Malate <=> Fumarate + H2O (R01082, EC 4.2.1.2). Catalysed by fumarate hydratase subunit alpha: EPH95_03490; fumarate hydratase subunit beta: EPH95_03315, EPH95_03485; fumarate hydratase, class II: fumC (EPH95_06425).
(10) (S)-Malate => Oxaloacetate. (S)-Malate + NAD+ <=> Oxaloacetate + NADH + H+ (R00342, EC 1.1.1.37). Catalysed by malate dehydrogenase: mdh (EPH95_08095). Alternatively: (S)-Malate + Quinone <=> Oxaloacetate + Hydroquinone (R00361, EC 1.1.5.4). Catalysed by malate dehydrogenase (quinone): EPH95_09430, mqo (EPH95_10800).

Further reactions:
  Oxaloacetate => Phosphoenolpyruvate. ATP + Oxaloacetate <=> ADP + Phosphoenolpyruvate + CO2 (R00341, EC 4.1.1.49). Catalysed by phosphoenolpyruvate carboxykinase (ATP): pckA (EPH95_08710).
  Pyruvate => Oxaloacetate. ATP + Pyruvate + HCO3- <=> ADP + Orthophosphate + Oxaloacetate (R00344, EC 6.4.1.1). Catalysed by pyruvate carboxylase: pyc (EPH95_05130).

Modules complete in this genome:
  Citrate cycle, first carbon oxidation, oxaloacetate => 2-oxoglutarate (M00010)
  Gluconeogenesis, oxaloacetate => fructose-6P (M00003)
  Pyruvate oxidation, pyruvate => acetyl-CoA (M00307)
